C5-Branched dibasic acid metabolism - Pyrobaculum neutrophilum
KEGG pathway tne00660
Organism: Pyrobaculum neutrophilum (Prokaryotes > Archaea > Thermoproteota > Pyrobaculum)
Genes are placed on KEGG's reference pathway by orthology. The organism may not use every step.
Class: Metabolism > Carbohydrate metabolism

[Isoleucine biosynthesis, pyruvate => 2-oxobutanoate (module M00535, partly present)]
1) Pyruvate => (R)-2-Methylmalate. Reaction R07399. No gene is listed for this step.
2) (R)-2-Methylmalate <=> 2-Methylmaleate. (R)-2-Methylmalate <=> 2-Methylmaleate + H2O (R03896, EC 4.2.1.35). Catalysed by 3-isopropylmalate/(R)-2-methylmalate dehydratase large subunit: Tneu_0824; 3-isopropylmalate/(R)-2-methylmalate dehydratase small subunit: Tneu_0831.
3) 2-Methylmaleate <=> D-erythro-3-Methylmalate. 2-Methylmaleate + H2O <=> D-erythro-3-Methylmalate (R03898, EC 4.2.1.35). Catalysed by 3-isopropylmalate/(R)-2-methylmalate dehydratase large subunit: Tneu_0824; 3-isopropylmalate/(R)-2-methylmalate dehydratase small subunit: Tneu_0831.
4) D-erythro-3-Methylmalate <=> 2-Oxobutanoate. 2-Oxobutanoate + CO2 + NADH + H+ <=> D-erythro-3-Methylmalate + NAD+ (R00994, EC 1.1.1.85). Catalysed by 3-isopropylmalate dehydrogenase: Tneu_0833.

[Further reactions]
  Pyruvate => (S)-2-Acetolactate. (S)-2-Acetolactate + CO2 <=> 2 Pyruvate (R00226, EC 2.2.1.6). Catalysed by acetolactate synthase I/II/III large subunit: Tneu_1543; acetolactate synthase II small subunit: Tneu_1542.
  Itaconate <=> Itaconyl-CoA. ATP + Itaconate + CoA <=> ADP + Orthophosphate + Itaconyl-CoA (R02404, EC 6.2.1.5). Catalysed by succinyl-CoA synthetase alpha subunit: Tneu_1464; succinyl-CoA synthetase beta subunit: Tneu_1463.
